Protein biosynthesis > translation initiation > mRNA loading > RNA-cap-binding factor (4EHP)
Punica granatum, MapMan bin assignment (PLAZA 5.0)

Identifier: 17.4.2.6
Parent bin: Protein biosynthesis > translation initiation > mRNA loading

Genes assigned to this bin (1):
- PGR042G3340
